Organism: Solanum lycopersicum
Source: MapMan bin assignment (MapMan store resource 539)

Complex (8):
- CAB-8 (type III chlorophyll a/b-binding protein)
- CAB11 (chlorophyll a-b binding protein CAB11)
- CAB12 (chlorophyll a-b binding protein Cab12)
- CAB7 (chlorophyll a-b binding protein 7, chloroplastic-like)
- LOC101252151 (photosystem I chlorophyll a/b-binding protein 6, chloroplastic)
- LOC101253380 (chlorophyll a-b binding protein 6A, chloroplastic)
- LOC101257186 (photosystem I chlorophyll a/b-binding protein 5, chloroplastic)
- LOC101265617 (chlorophyll a-b binding protein 8, chloroplastic-like)

Complex (28):
- LOC101254806 (photosystem I subunit O)
- LOC101245421 (photosystem I reaction center subunit III, chloroplastic)
- psaB (photosystem I P700 apoprotein A2)
- LOC101248983 (photosystem I reaction center subunit VI-1, chloroplastic-like)
- psaC (photosystem I subunit VII)
- Solyc07g024040
- Solyc00g500209
- LOC101255222 (photosystem I reaction center subunit psaK, chloroplastic)
- Solyc00g500065
- LOC101265249 (photosystem I reaction center subunit XI, chloroplastic)
- Solyc00g500138
- psaI (photosystem I subunit VIII)
- Solyc01g067760
- LOC101268297 (photosystem I reaction center subunit)
- LOC101244751 (photosystem I reaction center subunit VI, chloroplastic-like)
- LOC101266426 (photosystem I reaction center subunit IV A, chloroplastic)
- Solyc06g082950
- LOC101263732 (photosystem I reaction center subunit V, chloroplastic)
- Solyc00g500208
- psaA (photosystem I P700 apoprotein A1)
- LOC101264609 (photosystem I reaction center subunit VI-1, chloroplastic)
- Solyc00g500057
- Solyc00g500056
- LOC101266666 (photosystem I reaction center subunit IV B, chloroplastic)
- psaJ (photosystem I subunit IX)
- LOC543978 (photosystem I reaction center subunit II, chloroplastic)
- LOC101245121 (photosystem I reaction center subunit III, chloroplastic)
- Solyc00g500139

Assembly and maintenance (10):
LOC101247293 LOC101249783 LOC101259586 LOC101263865 LOC101264980 Solyc00g500058 Solyc00g500210 Solyc01g006130 ycf3 ycf4

MapMan bin: Photosynthesis > photophosphorylation > photosystem I
Identifier: 1.1.4
Parent bin: Photosynthesis > photophosphorylation
Child terms with annotated genes: Photosynthesis > photophosphorylation > photosystem I > LHC-I complex (8); Photosynthesis > photophosphorylation > photosystem I > PS-I complex (28); Photosynthesis > photophosphorylation > photosystem I > assembly and maintenance (10)
